Central Metabolism in Flavobacterium branchiophilum FL 15
Subsystem of EMBL GEMs Flavobacterium branchiophilum FL 15, a genome-scale metabolic model of Flavobacterium branchiophilum FL 15. It holds 3 reactions and 6 genes.
The model file names no subsystems; reactions are grouped by the subsystem or pathway that their identifiers have in BiGG, VMH, KEGG or MetaCyc, so a group may be only a fragment of its pathway.

reaction | equation | compartment | EC | gene rule | PMID
INS2D: Inositol 2-dehydrogenase | Myo-Inositol + NAD+ -> H+ + NADH + 2-Inosose | cytosol | 1.1.1.18 | WP_014082722.1 | -
OCOAT1: 3-oxoacid CoA-transferase (Succinyl-CoA: acetoacetate) | Acetoacetate + Succinyl-CoA -> Acetoacetyl-CoA + Succinate | cytosol | 2.8.3.5 | WP_014082681.1 or WP_014082682.1 or (WP_014082681.1 and WP_014082682.1) | -
FRD2rpp: Fumarate reductase / succinate dehydrogenase (irreversible) (periplasmic, membrane potential dissipating) | Menaquinone 8 [cytosol] + Succinate [cytosol] + 2 H+ [periplasm] -> Fumarate [cytosol] + 2 H+ [cytosol] + Menaquinol 8 [cytosol] | several | - | WP_014082738.1 and WP_014082739.1 and WP_014082740.1 | -